Glycosphingolipid biosynthesis - globo and isoglobo series - Phaseolus vulgaris (common bean)
KEGG pathway pvu00603
Organism: Phaseolus vulgaris (common bean) (Eukaryotes > Plants > Eudicots > Pea family)
Genes are placed on KEGG's reference pathway by orthology. The organism may not use every step.
Class: Metabolism > Glycan biosynthesis and metabolism

[Reactions]
- Lactosylceramide => Globotriaosylceramide. UDP-D-galactose + Lactosylceramide <=> UDP + Globotriaosylceramide (R05960, EC 2.4.1.228). Catalysed by lactosylceramide 4-alpha-galactosyltransferase: 137826093, 137832621.
- Globotriaosylceramide => Lactosylceramide. H2O + Globotriaosylceramide <=> D-Galactose + Lactosylceramide (R05961, EC 3.2.1.22). Catalysed by alpha-galactosidase: 137814057, 137820565, 137827146, 137837804.
- Globoside => Globotriaosylceramide. H2O + Globoside <=> N-Acetyl-D-galactosamine + Globotriaosylceramide (R05963, EC 3.2.1.52). Catalysed by hexosaminidase: HEXO1 (137823746), 137828215, 137834933, 137836224.
- Globoside => IV4-alpha-Gal-Gb4Cer. UDP-D-galactose + Globoside <=> UDP + IV4-alpha-Gal-Gb4Cer (R11376, EC 2.4.1.228). Catalysed by lactosylceramide 4-alpha-galactosyltransferase: 137826093, 137832621.
- NORint => NOR2 antigen. UDP-D-galactose + NORint <=> UDP + NOR2 antigen (R11377, EC 2.4.1.228). Catalysed by lactosylceramide 4-alpha-galactosyltransferase: 137826093, 137832621.

[Compounds on the reference map, across all species]
Lactosylceramide; Globotriaosylceramide; Globoside; Forssman antigen; IV3GalNAcb-Gb4Cer; Galactosylgloboside; Monosialylgalactosylgloboside; Globo-H; V3(NeuAc)2-Gb5Cer; (Gal)3 (GalNAc)1 (Glc)1 (Neu5Ac)2 (Cer)1; (Gal)3 (GalNAc)1 (Glc)1 (GlcNAc)1 (Cer)1; (Gal)4 (GalNAc)1 (Glc)1 (GlcNAc)1 (Cer)1; (Gal)4 (GalNAc)1 (Glc)1 (GlcNAc)1 (LFuc)1 (Cer)1; GalGb3Cer; (Gal)4 (Glc)1 (Cer)1; (Gal)5 (Glc)1 (Cer)1; Disialosylglobopentaosylceramide; iGb4-Cer; iGb3-Cer; Globo-A; (Gal)2 (GalNAc)2 (Glc)1 (Cer)1; IV4-alpha-Gal-Gb4Cer; NORint; NOR2 antigen; Globo-B

[Related pathways]
- Sphingolipid metabolism
